EMBL GEMs Alicyclobacillus herbarius DSM 13609: Methionine Metabolism
Organism: Alicyclobacillus herbarius DSM 13609
18 reactions and 11 genes.
The model file names no subsystems; reactions are grouped by the subsystem or pathway that their identifiers have in BiGG, VMH, KEGG or MetaCyc, so a group may be only a fragment of its pathway.

reaction | equation | compartment | EC | gene rule | PMID
1 2 dihydroxy 3 keto 5 methylthiopentene dioxygenase  2 keto 4 methylthiobutyrate | O2 + 1 2 dihydroxy 3 keto 5 methylthiopentene => Formate + 2-keto-4-methylthiobutyrate | cytosol | - | WP_026962185.1 | -
Homoserine O trans acetylase | Acetyl-CoA + L-Homoserine <=> CoA + O Acetyl L homoserine | cytosol | 2.3.1.31 | WP_026963139.1 or WP_081411976.1 | -
O acetylhomoserine  thiol  lyase | Hydrogen sulfide + O Acetyl L homoserine => Acetate + H+ + L-Homocysteine | cytosol | 2.5.1.49 | WP_026960973.1 or WP_026963139.1 | -
Adenosylhomocysteinase | S-Adenosyl-L-homocysteine + H2O <=> Adenosine + L-Homocysteine | cytosol | 3.3.1.1 | WP_026961559.1 | -
Homocysteine S-methyltransferase | S-Adenosyl-L-methionine + L-Homocysteine => S-Adenosyl-L-homocysteine + H+ + L-Methionine | cytosol | 2.1.1.10 | WP_026960971.1 | -
Cytosine 5 methyltransferase | S-Adenosyl-L-methionine + Cytosine <=> S-Adenosyl-L-homocysteine + H+ + 5-Methylcytosine | cytosol | 2.1.1.37 | - | -
Methionine adenosyltransferase | ATP + H2O + L-Methionine => S-Adenosyl-L-methionine + Phosphate + Diphosphate | cytosol | 2.5.1.6 | WP_026962749.1 | -
Methionine g lyase | H2O + L-Methionine => 2-Oxobutanoate + Ammonium + Methanethiol | cytosol | 4.4.1.11 | - | -
Methionine synthase | 5-Methyltetrahydrofolate + L-Homocysteine => H+ + L-Methionine + 5,6,7,8-Tetrahydrofolate | cytosol | 2.1.1.13 | WP_026960972.1 or WP_026960984.1 or WP_026963023.1 | -
METS | 5-Methyltetrahydrofolate + L-Homocysteine => L-Methionine + 5,6,7,8-Tetrahydrofolate | cytosol | 2.1.1.13 | WP_026963023.1 | -
Metb1 | L-Cysteine + O Acetyl L homoserine => Acetate + L-Cystathionine + H+ | cytosol | 2.5.1.48 | WP_026960973.1 | -
Cystathionine g lyase | L-Cystathionine + H2O => 2-Oxobutanoate + L-Cysteine + Ammonium | cytosol | 4.4.1.1 | WP_026960973.1 | -
O-succinylhomoserine lyase (L-cysteine) | L-Cysteine + O-Succinyl-L-homoserine => L-Cystathionine + H+ + Succinate | cytosol | 2.5.1.48 | WP_026960973.1 or WP_026963139.1 | -
Cystathionine b-lyase | L-Cystathionine + H2O => L-Homocysteine + Ammonium + Pyruvate | cytosol | 4.4.1.8 | WP_026960973.1 or WP_035451933.1 | -
Homoserine O-succinyltransferase | L-Homoserine + Succinyl-CoA => CoA + O-Succinyl-L-homoserine | cytosol | 2.3.1.46 | - | -
O succinylhomoserine lyase  H2S | Hydrogen sulfide + O-Succinyl-L-homoserine => L-Homocysteine + Succinate | cytosol | 2.5.1.-, 2.5.1.48 | WP_026960973.1 | -
O-succinylhomoserine lyase (H2S) | Hydrogen sulfide + O-Succinyl-L-homoserine => H+ + L-Homocysteine + Succinate | cytosol | 2.5.1.48 | WP_026960973.1 or WP_026963139.1 | -
O succinylhomoserine lyase  elimination   reversible | H2O + O-Succinyl-L-homoserine => 2-Oxobutanoate + H+ + Ammonium + Succinate | cytosol | 4.2.99.9 | WP_026960973.1 | -

Genes: WP_026961559.1, WP_026960973.1, WP_026963139.1, WP_035451933.1, WP_026962185.1, WP_026960971.1, WP_081411976.1, WP_026962749.1, WP_026960972.1, WP_026960984.1, WP_026963023.1